Streptococcus suis Transconjugant cAKJ18

Carbohydrate-active enzymes of this genome, by CAZy family (locus or protein name [GenBank protein]).
Taxonomy ID: 1307
Lineage: cellular organisms; Bacteria; Bacillati; Bacillota; Bacilli; Lactobacillales; Streptococcaceae; Streptococcus
Glycoside Hydrolases (GH) in 38 proteins; GlycosylTransferases (GT) in 29 proteins; Polysaccharide Lyases (PL) in 3 proteins; Carbohydrate Esterases (CE) in 2 proteins; Carbohydrate-Binding Modules (CBM) in 11 proteins

GH1
  K6967_01000 [QZT31659.1]
  K6967_04815 (LacG) [QZT32351.1]
  K6967_09565 [QZT31409.1]
  K6967_06840 [QZT30885.1]
GH2
  K6967_05350 (UidA) [QZT30602.1]
GH3
  K6967_09875 [QZT31466.1]
  K6967_05315 [QZT30595.1]
  K6967_05310 [QZT30594.1]
  K6967_09865 [QZT32448.1]
GH4
  K6967_09570 [QZT31410.1]
GH13
  K6967_07155 (GtfA) [QZT30946.1]
  K6967_07150 [QZT30945.1]
  K6967_01185 (TreC) [QZT31693.1]
GH16+GH20
  K6967_03335 [QZT32073.1]
GH20
  K6967_08805 [QZT31263.1]
GH23
  K6967_04345 [QZT32263.1]
GH25
  K6967_02545 [QZT31929.1]
GH32
  K6967_08370 [QZT31182.1]
  K6967_06140 [QZT30754.1]
GH35
  K6967_02200 [QZT31864.1]
GH36
  K6967_07175 [QZT30949.1]
  K6967_00950 [QZT31650.1]
GH38
  K6967_08815 [QZT31265.1]
GH73
  K6967_05935 (fragment) [QZT32435.1]
GH77
  K6967_01885 (MalQ) [QZT31818.1]
  K6967_09800 (MalQ) [QZT31452.1]
GH85+CBM32
  K6967_08830 [QZT31268.1]
GH88
  K6967_05610 [QZT30652.1]
GH92
  K6967_08825 [QZT31267.1]
GH125
  K6967_08820 [QZT31266.1]
GH136
  K6967_01115 [QZT31680.1]
GH170
  K6967_08870 [QZT31275.1]
  K6967_09560 [QZT32446.1]
GH185
  K6967_01110 [QZT31679.1]
GT2
  K6967_05920 [QZT30711.1]
  K6967_04680 [QZT32328.1]
  K6967_02785 [QZT31974.1]
  K6967_09860 [QZT31464.1]
  K6967_05870 [QZT30702.1]
  K6967_08680 [QZT31240.1]
  K6967_02780 [QZT31973.1]
  K6967_05885 [QZT30705.1]
  K6967_01620 (fragment) [QZT31777.1]
GT4
  K6967_02760 [QZT31969.1]
  K6967_05925 [QZT30712.1]
  K6967_05875 [QZT30703.1]
  K6967_02765 [QZT31970.1]
  K6967_06295 [QZT30784.1]
  K6967_06290 [QZT30783.1]
  K6967_05880 [QZT30704.1]
GT5
  K6967_04725 (GlgA) [QZT32336.1]
GT8
  K6967_05890 [QZT30706.1]
GT28
  K6967_02340 [QZT31889.1]
GT35
  K6967_06630 (GlgP) [QZT30843.1]
  K6967_01890 (GlgP) [QZT31819.1]
GT51
  K6967_09140 (Pbp2A) [QZT31328.1]
  K6967_00730 (Pbp1B) [QZT31609.1]
  K6967_01970 (Pbp1A) [QZT31833.1]
GT100
  K6967_02800 [QZT31976.1]
GT119
  K6967_02560 [QZT31932.1]
  K6967_06950 [QZT30906.1]
GTnc
  K6967_02770 [QZT31971.1]
  K6967_05860 [QZT30700.1]
PL8
  K6967_05580 (fragment) [QZT30646.1]
PL12
  K6967_05565 [QZT30643.1]
CE4
  K6967_07545 [QZT31020.1]
CE9
  K6967_05785 (NagA) [QZT30686.1]
CBM32
  K6967_09680 [QZT31431.1]
CBM41+CBM41+GH13+CBM41+CBM41+CBM48+GH13
  K6967_09505 [QZT31398.1]
CBM48+GH13
  K6967_04730 (GlgB) [QZT32337.1]
CBM50
  K6967_01180 [QZT31692.1]
  K6967_03200 [QZT32049.1]
  K6967_09975 [QZT32449.1]
CBM68+CBM48+GH13
  K6967_09830 (PulA) [QZT31458.1]
CBM70+PL8
  K6967_05585 (fragment) [QZT30647.1]